Acetyl-CoA biosynthesis in Bacteroides acidifaciens

Class: Metabolic intermediate biosynthesis. Proteins placed by automatic annotation (unreviewed entries).

Sub-pathway: acetyl-CoA from acetate
Step 1 of 2: acetate kinase (EC 2.7.2.1). Genes: ackA (E5356_08415, A0A4S2AUG1)
  acetate + ATP = acetyl phosphate + ADP [RHEA:11352]
